Organism: Ceratophyllum demersum
Source: MapMan bin assignment (PLAZA 5.0)

3-deoxy-D-arabino-heptulosonate 7-phosphate (DAHP) synthase (3):
CDE03G0321, CDE06G1800, CDE11G0631

3-dehydroquinate synthase (4):
CDE02G1558, CDE02G2775, CDE04G1415, CDE04G1456

3-dehydroquinate dehydratase and dehydrogenase (1):
CDE01G0446

Kinase (2):
CDE04G1180, CDE06G1358

3-phosphate (EPSP) synthase (2):
CDE04G0743, CDE12G0626

Chorismate synthase (2):
CDE04G2332, CDE07G1562

MapMan bin: Amino acid metabolism > biosynthesis > shikimate family > shikimate pathway
Identifier: 4.1.5.1
Parent bin: Amino acid metabolism > biosynthesis > shikimate family
Child terms with annotated genes: Amino acid metabolism > biosynthesis > shikimate family > shikimate pathway > 3-deoxy-D-arabino-heptulosonate 7-phosphate (DAHP) synthase (3); Amino acid metabolism > biosynthesis > shikimate family > shikimate pathway > 3-dehydroquinate synthase (4); Amino acid metabolism > biosynthesis > shikimate family > shikimate pathway > 3-dehydroquinate dehydratase and shikimate dehydrogenase (1); Amino acid metabolism > biosynthesis > shikimate family > shikimate pathway > shikimate kinase (2); Amino acid metabolism > biosynthesis > shikimate family > shikimate pathway > 5-enolpyruvyl-shikimate 3-phosphate (EPSP) synthase (2); Amino acid metabolism > biosynthesis > shikimate family > shikimate pathway > chorismate synthase (2)
